Organism: Paenibacillus contaminans. Proteins placed by automatic annotation (unreviewed entries).

Sub-pathway: D-fructose 6-phosphate from N-acetylneuraminate
Step 3 of 5: N-acylglucosamine-6-phosphate 2-epimerase (EC 5.1.3.9). Genes: nanE (DQG23_25105, A0A329MII0)
  an N-acyl-D-glucosamine 6-phosphate = an N-acyl-D-mannosamine 6-phosphate [RHEA:23932]
Step 5 of 5: glucosamine-6-phosphate deaminase (EC 3.5.99.6). Genes: nagB (DQG23_13985, A0A329MLY6)
  alpha-D-glucosamine 6-phosphate + H2O = beta-D-fructose 6-phosphate + NH4(+) [RHEA:12172]

Pathway: N-acetylneuraminate degradation (amino-sugar metabolism) in Paenibacillus contaminans.
